Glycerol degradation via glycerol kinase pathway in Shewanella polaris

Class: Polyol metabolism. Proteins placed by automatic annotation (unreviewed entries).

Sub-pathway: sn-glycerol 3-phosphate from glycerol
Step 1 of 1: glycerol kinase (EC 2.7.1.30). Genes: glpK (FH971_00570, A0A4Y5YK49)
  glycerol + ATP = sn-glycerol 3-phosphate + ADP + H(+) [RHEA:21644]
